Quorum sensing - Acetobacter persici
KEGG pathway aper02024
Organism: Acetobacter persici (Prokaryotes > Bacteria > Alphaproteobacteria > Acetobacter)
Genes are placed on KEGG's reference pathway by orthology. The organism may not use every step.
Class: Cellular Processes > Cellular community - prokaryotes

Quorum sensing (QS) is a regulatory system that allows bacteria to share information about cell density and adjust gene expression accordingly. All QS bacteria produce and release chemical signal molecules called autoinducers (AIs) that increase in concentration as a function of cell density. The most commonly studied AIs belong to one of the following three categories: acylated homoserine lactones, also referred to as AI-1, used by Gram-negative bacteria; peptide signals, used by Gram-positive bacteria; and AI-2, used by both Gram-negative and Gram-positive bacteria. QS can be divided into at least 4 steps: production of AIs by the bacterial cell; release of AIs, either actively or passively, into the surrounding environment; recognition of AIs by specific receptors; and leading to changes in gene regulation once they exceed a threshold concentration. The processes controlled by QS include virulence, competence, conjugation, antibiotic production, motility, sporulation, and biofilm formation.

[Interactions and regulation (reference wiring, genes placed by orthology)]
A0U91_00230 [raiI]/A0U91_10770 [raiI] is linked to A0U91_10775 [raiR] via N-Hexanoyl-L-homoserine lactone/N-Heptanoylhomoserine lactone/N-Octanoyl-L-homoserine lactone.
A0U91_10775 [raiR] induces expression of A0U91_00230 [raiI]/A0U91_10770 [raiI].
Succinate semialdehyde inhibits A0U91_13840 [blcR].

[Genes]
A0U91_13165: RNA-binding protein Hfq [K03666]
A0U91_02015: glutamine amidotransferase [K01658; EC 4.1.3.27]
A0U91_12475: phospho-2-dehydro-3-deoxyheptonate aldolase [K01626; EC 2.5.1.54]
A0U91_00980: P-type conjugative transfer ATPase TrbB [K20527; EC 7.4.2.8]
A0U91_00985: conjugal transfer protein TrbC [K20528]
A0U91_00990: conjugal transfer protein [K20529]
A0U91_00995: conjugal transfer protein TrbE [K20530; EC 7.4.2.8]
A0U91_14075: conjugal transfer protein TrbE [K20530; EC 7.4.2.8]
A0U91_01000: conjugal transfer protein TrbJ [K20266]
A0U91_14080: conjugal transfer protein TrbJ [K20266]
A0U91_01005: conjugal transfer protein TrbL [K07344]
A0U91_14085: conjugal transfer protein TrbL [K07344]
A0U91_01010: conjugal transfer protein TrbF [K20531]
A0U91_14090: conjugal transfer protein TrbF [K20531]
A0U91_14095: P-type conjugative transfer protein TrbG [K20532]
A0U91_01020: conjugal transfer protein TrbI [K20533]
A0U91_14100: conjugal transfer protein TrbI [K20533]
A0U91_00230: hypothetical protein [K20249; EC 2.3.1.184]
A0U91_10770: hypothetical protein [K20249; EC 2.3.1.184]
A0U91_10775: hypothetical protein [K25873]
A0U91_07040: hypothetical protein [K02055]
A0U91_07035: spermidine/putrescine ABC transporter ATP-binding protein [K02052]
A0U91_13840: IclR family transcriptional regulator [K20539]
A0U91_10490: transcriptional repressor [K09823]
A0U91_12710: bifunctional diaminohydroxyphosphoribosylaminopyrimidine deaminase/5-amino-6-(5-phosphoribosylamino)uracil reductase [K11752; EC 3.5.4.26, 1.1.1.193]
A0U91_03435: secretion protein [K18139]
A0U91_03655: secretion protein [K18139]
A0U91_08830: RND transporter [K18139]
A0U91_14335: secretion protein [K18139]
A0U91_03020: peptide ABC transporter substrate-binding protein [K02035]
A0U91_05890: peptide ABC transporter substrate-binding protein [K02035]
A0U91_05900: peptide ABC transporter permease [K02033]
A0U91_05910: ABC transporter ATP-binding protein [K02032]
A0U91_04870: membrane protein insertase YidC [K03217]
A0U91_08080: preprotein translocase subunit SecE [K03073]
A0U91_01995: preprotein translocase subunit SecG [K03075]
A0U91_03500: preprotein translocase subunit SecY [K03076]
A0U91_12865: preprotein translocase subunit YajC [K03210]
A0U91_08945: preprotein translocase subunit SecA [K03070; EC 7.4.2.8]
A0U91_07325: signal recognition particle-docking protein FtsY [K03110]
A0U91_04075: protein-export chaperone SecB [K03071]
A0U91_05575: preprotein translocase subunit SecB [K03071]
A0U91_13340: signal recognition particle protein [K03106; EC 3.6.5.4]
A0U91_15065: hypothetical protein [K03106; EC 3.6.5.4]
A0U91_00135: phospholipase [K01114; EC 3.1.4.3]
A0U91_09475: phospholipase C, phosphocholine-specific [K01114; EC 3.1.4.3]
A0U91_13055: phospholipase C, phosphocholine-specific [K01114; EC 3.1.4.3]
A0U91_14410: phospholipase [K01114; EC 3.1.4.3]
